# Protein homeostasis > ubiquitin-proteasome system

Organism: Lonicera japonica
Source: MapMan bin assignment (PLAZA 5.0)

Protein homeostasis > ubiquitin-proteasome system > N-degron pathways (31):
- Lj3A830T25
- Lj5A122T96
- Lj7A400T33
- Lj5A28G49
- Lj2P428T9
- Lj7A510T38
- Lj3A843T76
- Lj3A964T54
- Lj2A283G69
- Lju124C41G12
- Lj4C483G1
- Lj8C162G4
- Lj8A100T101
- Lj1C953T18
- Lj6C689T11
- Lj5C114T9
- Lj7A589T61
- Lj1A652T35
- Lj9C434T19
- Lj2A1141T59
- Lj9A355T76
- Lj9C356G4
- Lj2C1132T2
- Lj8A93G63
- Lj8A98T43
- Lj3C967G6
- Lju41A33T79
- Lj9P341T34
- Lj9C585T3
- Lj1A330G24
- Lj1A330G26

Protein homeostasis > ubiquitin-proteasome system > ubiquitin-fold protein conjugation (531):
Lj1A1001G59, Lj1A1009G47, Lj1A1017T56, Lj1A1020T52, Lj1A1035G10, Lj1A1095T30, Lj1A113T55, Lj1A1142T64, Lj1A1143T39, Lj1A1191G70, Lj1A1237T46, Lj1A1240G33, Lj1A129G71, Lj1A138T73, Lj1A155T26, Lj1A156G60, Lj1A176T55, Lj1A184T43, Lj1A18T25, Lj1A26T29, Lj1A35T65, Lj1A36T47, Lj1A42T61, Lj1A461G26, Lj1A662G33,
Lj1A671T53, Lj1A671T55, Lj1A714G27, Lj1A75T44, Lj1A75T45, Lj1A831G69, Lj1A894T47, Lj1A897T42, Lj1A899G26, Lj1A918T46, Lj1C1054G3, Lj1C1054T2, Lj1C1207T4, Lj1C184T3, Lj1C186T6, Lj1C191G1, Lj1C268T5, Lj1C318T0, Lj1C44G0, Lj1C654T14, Lj1C654T3, Lj1C663T2, Lj1C663T3, Lj1C663T4, Lj1C664T13,
Lj1C674T3, Lj1C674T8, Lj1C685G2, Lj1C765G0, Lj1C783G4, Lj1C810T1, Lj1C836T14, Lj1C842T9, Lj1C891T9, Lj1C902G8, Lj1C906T2, Lj1C911T2, Lj1C964G6, Lj1C994G8, Lj1P1055T24, Lj1P1057T17, Lj1P1148T23, Lj1P1149T39, Lj1P1176T31, Lj1P130T23, Lj1P130T28, Lj1P148T17, Lj1P237T11, Lj1P548T16, Lj1P550T30,
Lj1P553T12, Lj1P592T23, Lj1P653T16, Lj1P667T11, Lj1P669T8, Lj1P672T29, Lj1P690T11, Lj1P724T11, Lj1P788T10, Lj1P845T24, Lj2A1036T54, Lj2A1039T64, Lj2A1103T32, Lj2A110G55, Lj2A1119T35, Lj2A1119T37, Lj2A111G57, Lj2A111T61, Lj2A1150G36, Lj2A1150T38, Lj2A1159T22, Lj2A1187G53, Lj2A125G62, Lj2A163T68, Lj2A235G62,
Lj2A242T74, Lj2A279T59, Lj2A27G62, Lj2A304T50, Lj2A345T29, Lj2A353T13, Lj2A365T88, Lj2A401T9, Lj2A416G30, Lj2A416T35, Lj2A437G31, Lj2A484T46, Lj2A4G21, Lj2A57G76, Lj2A632T28, Lj2A693T16, Lj2A694T13, Lj2A76T78, Lj2A8T44, Lj2A973G29, Lj2C1029T9, Lj2C1033G3, Lj2C1060G12, Lj2C1061T2, Lj2C1067T7,
Lj2C1089G6, Lj2C1131T10, Lj2C1179G14, Lj2C1179T8, Lj2C125G13, Lj2C12T8, Lj2C194G5, Lj2C19T1, Lj2C19T2, Lj2C325T8, Lj2C36T6, Lj2C50G2, Lj2C539T1, Lj2C542T13, Lj2C61T5, Lj2C69G11, Lj2C713G1, Lj2C725G2, Lj2C804T5, Lj2C804T8, Lj2C959T2, Lj2C96G20, Lj2P1079T25, Lj2P1086T54, Lj2P1177T25,
Lj2P174T70, Lj2P181T14, Lj2P236T40, Lj2P237T12, Lj2P316T58, Lj2P320T24, Lj2P365T84, Lj2P502T24, Lj2P516T13, Lj2P538T23, Lj2P592T24, Lj2P625T49, Lj2P689T8, Lj2P693T12, Lj2P695T9, Lj2P792T6, Lj2P826T12, Lj2P928T12, Lj2P943T5, Lj2P958T7, Lj2P958T9, Lj2P960T8, Lj3A0G11, Lj3A1001T29, Lj3A1001T30,
Lj3A1010T57, Lj3A1010T58, Lj3A1026T85, Lj3A1061G47, Lj3A1063T62, Lj3A1066G67, Lj3A229G8, Lj3A33G10, Lj3A538T48, Lj3A655G20, Lj3A655T21, Lj3A806T49, Lj3A815G51, Lj3A830T25, Lj3A851T69, Lj3A865G67, Lj3A874G70, Lj3A876T41, Lj3A880T115, Lj3A900G47, Lj3A907T65, Lj3A912T43, Lj3A931G48, Lj3A945T19, Lj3A954G64,
Lj3A969T49, Lj3A979T60, Lj3A997T49, Lj3C598T2, Lj3C598T4, Lj3C598T7, Lj3C641T0, Lj3C641T1, Lj3C649T6, Lj3C649T8, Lj3C649T9, Lj3C654T4, Lj3C693G7, Lj3C755T2, Lj3C804T1, Lj3C805T13, Lj3C811G1, Lj3C904G8, Lj3C973T7, Lj3P1064T32, Lj3P108T17, Lj3P120T4, Lj3P130T2, Lj3P338T13, Lj3P398T11,
Lj3P550T16, Lj3P550T42, Lj3P551T15, Lj3P552T16, Lj3P553T4, Lj3P654T36, Lj3P802T37, Lj3P804T22, Lj3P804T23, Lj3P823T20, Lj3P834T54, Lj3P862T14, Lj3P913T22, Lj3P918T26, Lj3P939T83, Lj3P965T55, Lj3P969T40, Lj3P997T36, Lj4A116T83, Lj4A130T20, Lj4A160T60, Lj4A161T35, Lj4A162T73, Lj4A180T58, Lj4A195T61,
Lj4A222T53, Lj4A223T35, Lj4A225T62, Lj4A33T81, Lj4A411T27, Lj4A411T28, Lj4A674G53, Lj4A725T37, Lj4A729T42, Lj4A732G49, Lj4A7G82, Lj4A81T75, Lj4A851T41, Lj4C134T5, Lj4C151G8, Lj4C154G7, Lj4C158T3, Lj4C203T2, Lj4C210T8, Lj4C22T17, Lj4C409G2, Lj4C46T21, Lj4C61T9, Lj4C628G13, Lj4C62G14,
Lj4C64T9, Lj4C664T4, Lj4C769G12, Lj4C783T6, Lj4C833T6, Lj4C86T7, Lj4E117T1, Lj4E783T0, Lj4P116T28, Lj4P125T69, Lj4P132T23, Lj4P183T19, Lj4P239T24, Lj4P279T8, Lj4P408T10, Lj4P408T12, Lj4P411T19, Lj4P694T22, Lj4P729T23, Lj4P746T53, Lj4P753T27, Lj4P855T6, Lj5A101T104, Lj5A114G26, Lj5A122T96,
Lj5A132T87, Lj5A153T49, Lj5A175G92, Lj5A178T72, Lj5A179T81, Lj5A200T62, Lj5A218T92, Lj5A232T95, Lj5A23G25, Lj5A252T45, Lj5A28G49, Lj5A36G79, Lj5A395G43, Lj5A91T48, Lj5A94T49, Lj5A94T50, Lj5A96T53, Lj5C106T14, Lj5C176T2, Lj5C179T14, Lj5C202T15, Lj5C285G4, Lj5C28T8, Lj5C391G14, Lj5C396G7,
Lj5C83T10, Lj5C94G12, Lj5P120T23, Lj5P121T25, Lj5P122T38, Lj5P167T14, Lj5P201T16, Lj5P210T46, Lj5P233T15, Lj5P611T26, Lj5P613T17, Lj6A270T15, Lj6A348T32, Lj6A562T41, Lj6A565G29, Lj6A574T38, Lj6A57G43, Lj6A667T29, Lj6A747G70, Lj6A749G48, Lj6A770T46, Lj6A818G49, Lj6A824G75, Lj6C173T10, Lj6C24T5,
Lj6C349T1, Lj6C561T8, Lj6C567G3, Lj6C567T2, Lj6C568T6, Lj6C576T2, Lj6C617T14, Lj6C635T4, Lj6C661G23, Lj6C663T23, Lj6C665T9, Lj6C666T13, Lj6C667T6, Lj6C667T7, Lj6C667T8, Lj6C673G12, Lj6C689T11, Lj6C717T11, Lj6C722G15, Lj6C738G3, Lj6C787T8, Lj6C789T12, Lj6P560T18, Lj6P662T51, Lj6P663T47,
Lj6P680T34, Lj6P694T44, Lj6P711T46, Lj6P717T77, Lj6P733T51, Lj6P752T19, Lj6P761T22, Lj6P782T98, Lj6P786T60, Lj6P802T25, Lj6P804T36, Lj7A357T26, Lj7A396G71, Lj7A426T65, Lj7A474T27, Lj7A500T116, Lj7A510T38, Lj7A518T102, Lj7A519T40, Lj7A551T53, Lj7A580T60, Lj7A581T55, Lj7A589T61, Lj7A602G39, Lj7A612G84,
Lj7A640T26, Lj7A693T93, Lj7A713T55, Lj7A734T65, Lj7A93T41, Lj7C13T0, Lj7C342G5, Lj7C368T1, Lj7C597G11, Lj7C703T10, Lj7C74T9, Lj7C76T9, Lj7C83T10, Lj7C86G4, Lj7C88T2, Lj7P409T32, Lj7P411T12, Lj7P467T12, Lj7P502T13, Lj7P506T52, Lj7P509T71, Lj7P555T36, Lj7P557T40, Lj7P563T11, Lj7P589T34,
Lj7P659T21, Lj8A0T14, Lj8A117T66, Lj8A153G39, Lj8A181T58, Lj8A198G47, Lj8A212T65, Lj8A292T30, Lj8A304T42, Lj8A3T11, Lj8A58T30, Lj8A79G93, Lj8C104T2, Lj8C11T0, Lj8C149T11, Lj8C182T7, Lj8C20T2, Lj8C213G0, Lj8C217T6, Lj8C21G6, Lj8C25G22, Lj8C291T15, Lj8C303G5, Lj8C37T15, Lj8C42G3,
Lj8C4T2, Lj8C55G14, Lj8C593T5, Lj8C594T5, Lj8C5G0, Lj8C64G7, Lj8C76T15, Lj8C82T4, Lj8C85G10, Lj8C85G3, Lj8C85T14, Lj8P113T24, Lj8P156T32, Lj8P304T36, Lj8P594T13, Lj8P725T9, Lj9A193T20, Lj9A30T19, Lj9A30T20, Lj9A348T68, Lj9A378T61, Lj9A394T42, Lj9A441T93, Lj9A446T64, Lj9A455T56,
Lj9A464T87, Lj9A466T80, Lj9A472T90, Lj9A483T63, Lj9A48T13, Lj9A530T26, Lj9A539T85, Lj9A550G67, Lj9A560G41, Lj9A578G59, Lj9A583T61, Lj9A592G74, Lj9A598T70, Lj9A601G41, Lj9A647G37, Lj9A695T55, Lj9A697T52, Lj9A718T41, Lj9A728T24, Lj9A79T11, Lj9C146G5, Lj9C355G13, Lj9C357G3, Lj9C365G18, Lj9C377G29,
Lj9C393T4, Lj9C401G13, Lj9C460G4, Lj9C496G12, Lj9C539T22, Lj9C585T3, Lj9C593G12, Lj9C697T9, Lj9P413T42, Lj9P450T46, Lj9P594T26, Lj9P622T7, Lj9P683T10, Lj9P729T20, Lju114C2T0, Lju124C25T1, Lju1601A0G41, Lju1601C0T10, Lju414C1T10, Lju41A24T36, Lju41A33T79, Lju41C14T14, Lju41C27T3, Lju41C28T10, Lju41C30T3,
Lju41C33T5, Lju41C44G7, Lju41C6T9, Lju41C7T11, Lju41C7T2, Lju9295C0T5

Protein homeostasis > ubiquitin-proteasome system > ubiquitin-fold protein deconjugation (58):
- Lj1A1060G23
- Lj7C437G7
- Lj4A718G40
- Lj6A838G27
- Lj1C1058G17
- Lj2C226G3
- Lj1A872G52
- Lj7A744G48
- Lju124A33T38
- Lj2C1108G7
- Lj1A317T43
- Lj4C892G7
- Lj7C578T6
- Lj4C735T7
- Lj7A737T44
- Lj4C784T1
- Lj9C473G6
- Lj4A860G2
- Lj2A116G68
- Lj2A547G21
- Lj5A49T39
- Lj7C545T16
- Lj1C183T3
- Lj2C938G6
- Lj4A152T18
- Lj3A820G56
- Lj1C198G11
- Lj4A737G51
- Lj6A760G44
- Lj5A230G43
- Lj3A817T82
- Lj2C37G1
- Lj5C600G1
- Lj1A902T42
- Lj8C142T7
- Lj9C353T7
- Lj3C919G2
- Lj4A675G51
- Lj1C183T1
- Lj7A619G45
- Lj2A968G32
- Lj7C608T4
- Lj7C518G12
- Lj1A1038T59
- Lj3A845T93
- Lj7C749T8
- Lj9A558T43
- Lj2C949G1
- Lj6C552G3
- Lj6A677T76
- Lj2C154G3
- Lj3A957G31
- Lj7A755G38
- Lj9A313T47
- Lj2A18G46
- Lj1C107G3
- Lj2A1132G68
- Lj1C183G2

Protein homeostasis > ubiquitin-proteasome system > membrane-associated protein degradation (44):
- Lj1A156G60
- Lj1A194T70
- Lj1A194T72
- Lj1C1228T17
- Lj1C1236T13
- Lj1C40T6
- Lj1C44G0
- Lj1C897G12
- Lj2A116T69
- Lj2A222T51
- Lj2A4G21
- Lj2A97G46
- Lj2C1066T9
- Lj2C270G8
- Lj2C443G8
- Lj2C496T4
- Lj3A1017G47
- Lj3A888T24
- Lj3C984T7
- Lj4C115G25
- Lj4C234G1
- Lj4C370T5
- Lj5A189T54
- Lj5A201G28
- Lj5A672T26
- Lj5C158T14
- Lj5C82T13
- Lj6A760T49
- Lj6A838G27
- Lj6C778T15
- Lj7A439T20
- Lj7A489G24
- Lj7A605T75
- Lj8A268T28
- Lj8A45T75
- Lj8C45T8
- Lj8C85G3
- Lj9A383G60
- Lj9A406G55
- Lj9A419T35
- Lj9A445T81
- Lj9A552T69
- Lju124C23T19
- Lju41A7G39

Protein homeostasis > ubiquitin-proteasome system > 26S proteasome (60):
- Lj7A528T56
- Lj3C960G5
- Lj4A53T50
- Lj4A634T18
- Lj4A319G22
- Lj3C955T3
- Lj7A123G21
- Lj2C82T4
- Lj9A377T90
- Lj8A204G66
- Lj2C474G13
- Lj1A691T57
- Lj5A27T89
- Lj4A222T50
- Lj2C1136G3
- Lj4A775T69
- Lj6A275T63
- Lj5C772G2
- Lj2A940G44
- Lj9C539G15
- Lj1A113G50
- Lj2A1034G17
- Lj1A1145T21
- Lj1A890T54
- Lj4A788G55
- Lju470C2G6
- Lj7P753T20
- Lj7C636G5
- Lj2C86T9
- Lj6A824T74
- Lj5A34T27
- Lj8C318G18
- Lj5A29G59
- Lj5A100G57
- Lj5A344G22
- Lj4C221T7
- Lj8C108T4
- Lj2A804T50
- Lj2A479T46
- Lj2C947T2
- Lj3C939G10
- Lj9A475T64
- Lj3A421G12
- Lj1A81T58
- Lj3C1066T5
- Lj7A345G35
- Lj9A533G75
- Lj4A208T81
- Lj5A344T18
- Lj1C1124G2
- Lj2A569G64
- Lj2C804G14
- Lj4A635G21
- Lju470A14G30
- Lj3A732G69
- Lj5C177G7
- Lj6A815G36
- Lju470A2T31
- Lj4A859T54
- Lj9C538G5

Identifier: 19.2
Parent bin: Protein homeostasis
Child terms with annotated genes: Protein homeostasis > ubiquitin-proteasome system > N-degron pathways (31); Protein homeostasis > ubiquitin-proteasome system > ubiquitin-fold protein conjugation (531); Protein homeostasis > ubiquitin-proteasome system > ubiquitin-fold protein deconjugation (58); Protein homeostasis > ubiquitin-proteasome system > membrane-associated protein degradation (44); Protein homeostasis > ubiquitin-proteasome system > 26S proteasome (60)
